Coenzyme F420 biosynthesis in Streptomyces radiopugnans

Class: Cofactor biosynthesis. Proteins placed by automatic annotation (unreviewed entries).

Member: 2-phospho-L-lactate transferase (EC 2.7.8.28). Genes: fbiA (SAMN05216481_110172, A0A1H9H8J3)
  enolpyruvoyl-2-diphospho-5'-guanosine + 7,8-didemethyl-8-hydroxy-5-deazariboflavin = dehydro coenzyme F420-0 + GMP + H(+) [RHEA:27510]
Member: phosphoenolpyruvate guanylyltransferase (EC 2.7.7.105). Genes: fbiD (SAMN05216481_11413, A0A1H9IFX4)
  phosphoenolpyruvate + GTP + H(+) = enolpyruvoyl-2-diphospho-5'-guanosine + diphosphate [RHEA:30519]
Member: coenzyme F420-0:L-glutamate ligase (EC 6.3.2.31); coenzyme F420-1:gamma-L-glutamate ligase (EC 6.3.2.34); dehydro coenzyme F420 reductase (EC 1.3.8.17). Genes: fbiB (SAMN05216481_110171, A0A1H9H8C9)
  oxidized coenzyme F420-0 + GTP + L-glutamate = oxidized coenzyme F420-1 + GDP + phosphate + H(+) [RHEA:30555]
  oxidized coenzyme F420-1 + GTP + L-glutamate = oxidized coenzyme F420-2 + GDP + phosphate + H(+) [RHEA:30523]
  oxidized coenzyme F420-0 + FMN + H(+) = dehydro coenzyme F420-0 + FMNH2 [RHEA:60360]
